A KEGG organism pathway
Organism: Embiotoca jacksoni (black perch) (Eukaryotes > Animals > Fishes > other Teleostei)
Projected from a reference pathway through KEGG orthologs, so not all of it need apply to this organism.

Reaction sequence 1
1. Palmitoyl-CoA => trans-Hexadec-2-enoyl-CoA. Palmitoyl-CoA + FAD <=> trans-Hexadec-2-enoyl-CoA + FADH2 (R01279, EC 1.3.3.6, 1.3.8.7, 1.3.8.8, 1.3.8.9). Catalysed by acyl-CoA oxidase: acox1 (138209666), acox3 (138215649); acyl-CoA dehydrogenase: acadm (138193917); long-chain-acyl-CoA dehydrogenase: acadl (138207145); very long chain acyl-CoA dehydrogenase: acadvl (138210539).
2. trans-Hexadec-2-enoyl-CoA <=> (S)-3-Hydroxyhexadecanoyl-CoA. (S)-3-Hydroxyhexadecanoyl-CoA <=> trans-Hexadec-2-enoyl-CoA + H2O (R04738, EC 4.2.1.17). Catalysed by enoyl-CoA hydratase: echs1 (138195406); enoyl-CoA hydratase / 3-hydroxyacyl-CoA dehydrogenase / 3,2-trans-enoyl-CoA isomerase: ehhadh (138201293); enoyl-CoA hydratase / long-chain 3-hydroxyacyl-CoA dehydrogenase: hadhab (138200209).
3. (S)-3-Hydroxyhexadecanoyl-CoA <=> 3-Oxopalmitoyl-CoA. (S)-3-Hydroxyhexadecanoyl-CoA + NAD+ <=> 3-Oxopalmitoyl-CoA + NADH + H+ (R04737, EC 1.1.1.211, 1.1.1.35). Catalysed by 3-hydroxyacyl-CoA dehydrogenase: hadh (138209513); enoyl-CoA hydratase / 3-hydroxyacyl-CoA dehydrogenase / 3,2-trans-enoyl-CoA isomerase: ehhadh; enoyl-CoA hydratase / long-chain 3-hydroxyacyl-CoA dehydrogenase: hadhab.
4. 3-Oxopalmitoyl-CoA <=> Tetradecanoyl-CoA + Acetyl-CoA. Tetradecanoyl-CoA + Acetyl-CoA <=> CoA + 3-Oxopalmitoyl-CoA (R03991, EC 2.3.1.16). Catalysed by acetyl-CoA acyltransferase 2: acaa2 (138215751); acetyl-CoA acyltransferase: hadhb (138205574); acetyl-CoA acyltransferase 1: acaa1 (138209361).
5. Tetradecanoyl-CoA => trans-Tetradec-2-enoyl-CoA. Tetradecanoyl-CoA + FAD <=> trans-Tetradec-2-enoyl-CoA + FADH2 (R03990, EC 1.3.3.6, 1.3.8.7, 1.3.8.8, 1.3.8.9). Catalysed by acyl-CoA oxidase: acox1, acox3; acyl-CoA dehydrogenase: acadm; long-chain-acyl-CoA dehydrogenase: acadl; very long chain acyl-CoA dehydrogenase: acadvl.
6. trans-Tetradec-2-enoyl-CoA <=> (S)-3-Hydroxytetradecanoyl-CoA. (S)-3-Hydroxytetradecanoyl-CoA <=> trans-Tetradec-2-enoyl-CoA + H2O (R04740, EC 4.2.1.17). Catalysed by enoyl-CoA hydratase: echs1; enoyl-CoA hydratase / 3-hydroxyacyl-CoA dehydrogenase / 3,2-trans-enoyl-CoA isomerase: ehhadh; enoyl-CoA hydratase / long-chain 3-hydroxyacyl-CoA dehydrogenase: hadhab.
7. (S)-3-Hydroxytetradecanoyl-CoA <=> 3-Oxotetradecanoyl-CoA. (S)-3-Hydroxytetradecanoyl-CoA + NAD+ <=> 3-Oxotetradecanoyl-CoA + NADH (R04739, EC 1.1.1.211, 1.1.1.35). Catalysed by 3-hydroxyacyl-CoA dehydrogenase: hadh; enoyl-CoA hydratase / 3-hydroxyacyl-CoA dehydrogenase / 3,2-trans-enoyl-CoA isomerase: ehhadh; enoyl-CoA hydratase / long-chain 3-hydroxyacyl-CoA dehydrogenase: hadhab.
8. 3-Oxotetradecanoyl-CoA <=> Lauroyl-CoA + Acetyl-CoA. Lauroyl-CoA + Acetyl-CoA <=> CoA + 3-Oxotetradecanoyl-CoA (R03858, EC 2.3.1.16). Catalysed by acetyl-CoA acyltransferase 2: acaa2; acetyl-CoA acyltransferase: hadhb; acetyl-CoA acyltransferase 1: acaa1.
9. Lauroyl-CoA => 2-trans-Dodecenoyl-CoA. Lauroyl-CoA + FAD <=> 2-trans-Dodecenoyl-CoA + FADH2 (R03857, EC 1.3.3.6, 1.3.8.7, 1.3.8.8). Catalysed by acyl-CoA oxidase: acox1, acox3; acyl-CoA dehydrogenase: acadm; long-chain-acyl-CoA dehydrogenase: acadl.
10. 2-trans-Dodecenoyl-CoA <=> (S)-3-Hydroxydodecanoyl-CoA. (S)-3-Hydroxydodecanoyl-CoA <=> 2-trans-Dodecenoyl-CoA + H2O (R04170, EC 4.2.1.17). Catalysed by enoyl-CoA hydratase: echs1; enoyl-CoA hydratase / 3-hydroxyacyl-CoA dehydrogenase / 3,2-trans-enoyl-CoA isomerase: ehhadh; enoyl-CoA hydratase / long-chain 3-hydroxyacyl-CoA dehydrogenase: hadhab.
11. (S)-3-Hydroxydodecanoyl-CoA <=> 3-Oxododecanoyl-CoA. (S)-3-Hydroxydodecanoyl-CoA + NAD+ <=> 3-Oxododecanoyl-CoA + NADH + H+ (R04741, EC 1.1.1.211, 1.1.1.35). Catalysed by 3-hydroxyacyl-CoA dehydrogenase: hadh; enoyl-CoA hydratase / 3-hydroxyacyl-CoA dehydrogenase / 3,2-trans-enoyl-CoA isomerase: ehhadh; enoyl-CoA hydratase / long-chain 3-hydroxyacyl-CoA dehydrogenase: hadhab.
12. 3-Oxododecanoyl-CoA <=> Decanoyl-CoA + Acetyl-CoA. Decanoyl-CoA + Acetyl-CoA <=> CoA + 3-Oxododecanoyl-CoA (R04742, EC 2.3.1.16). Catalysed by acetyl-CoA acyltransferase 2: acaa2; acetyl-CoA acyltransferase: hadhb; acetyl-CoA acyltransferase 1: acaa1.
13. Decanoyl-CoA => trans-Dec-2-enoyl-CoA. Decanoyl-CoA + FAD <=> trans-Dec-2-enoyl-CoA + FADH2 (R04754, EC 1.3.3.6, 1.3.8.7, 1.3.8.8). Catalysed by acyl-CoA oxidase: acox1, acox3; acyl-CoA dehydrogenase: acadm; long-chain-acyl-CoA dehydrogenase: acadl.
14. trans-Dec-2-enoyl-CoA <=> (S)-Hydroxydecanoyl-CoA. (S)-Hydroxydecanoyl-CoA <=> trans-Dec-2-enoyl-CoA + H2O (R04744, EC 4.2.1.17). Catalysed by enoyl-CoA hydratase: echs1; enoyl-CoA hydratase / 3-hydroxyacyl-CoA dehydrogenase / 3,2-trans-enoyl-CoA isomerase: ehhadh; enoyl-CoA hydratase / long-chain 3-hydroxyacyl-CoA dehydrogenase: hadhab.
15. (S)-Hydroxydecanoyl-CoA <=> 3-Oxodecanoyl-CoA. (S)-Hydroxydecanoyl-CoA + NAD+ <=> 3-Oxodecanoyl-CoA + NADH + H+ (R04743, EC 1.1.1.211, 1.1.1.35). Catalysed by 3-hydroxyacyl-CoA dehydrogenase: hadh; enoyl-CoA hydratase / 3-hydroxyacyl-CoA dehydrogenase / 3,2-trans-enoyl-CoA isomerase: ehhadh; enoyl-CoA hydratase / long-chain 3-hydroxyacyl-CoA dehydrogenase: hadhab.
16. 3-Oxodecanoyl-CoA <=> Octanoyl-CoA + Acetyl-CoA. Octanoyl-CoA + Acetyl-CoA <=> CoA + 3-Oxodecanoyl-CoA (R03778, EC 2.3.1.16). Catalysed by acetyl-CoA acyltransferase 2: acaa2; acetyl-CoA acyltransferase: hadhb; acetyl-CoA acyltransferase 1: acaa1.
17. Octanoyl-CoA => trans-Oct-2-enoyl-CoA. Octanoyl-CoA + FAD <=> trans-Oct-2-enoyl-CoA + FADH2 (R03777, EC 1.3.3.6, 1.3.8.7, 1.3.8.8). Catalysed by acyl-CoA oxidase: acox1, acox3; acyl-CoA dehydrogenase: acadm; long-chain-acyl-CoA dehydrogenase: acadl.
18. trans-Oct-2-enoyl-CoA <=> (S)-3-Hydroxyoctanoyl-CoA. (S)-3-Hydroxyoctanoyl-CoA <=> trans-Oct-2-enoyl-CoA + H2O (R04746, EC 4.2.1.17). Catalysed by enoyl-CoA hydratase: echs1; enoyl-CoA hydratase / 3-hydroxyacyl-CoA dehydrogenase / 3,2-trans-enoyl-CoA isomerase: ehhadh; enoyl-CoA hydratase / long-chain 3-hydroxyacyl-CoA dehydrogenase: hadhab.
19. (S)-3-Hydroxyoctanoyl-CoA <=> 3-Oxooctanoyl-CoA. (S)-3-Hydroxyoctanoyl-CoA + NAD+ <=> 3-Oxooctanoyl-CoA + NADH + H+ (R04745, EC 1.1.1.211, 1.1.1.35). Catalysed by 3-hydroxyacyl-CoA dehydrogenase: hadh; enoyl-CoA hydratase / 3-hydroxyacyl-CoA dehydrogenase / 3,2-trans-enoyl-CoA isomerase: ehhadh; enoyl-CoA hydratase / long-chain 3-hydroxyacyl-CoA dehydrogenase: hadhab.
20. 3-Oxooctanoyl-CoA <=> Hexanoyl-CoA + Acetyl-CoA. Hexanoyl-CoA + Acetyl-CoA <=> CoA + 3-Oxooctanoyl-CoA (R04747, EC 2.3.1.16). Catalysed by acetyl-CoA acyltransferase 2: acaa2; acetyl-CoA acyltransferase: hadhb; acetyl-CoA acyltransferase 1: acaa1.
21. Hexanoyl-CoA => trans-Hex-2-enoyl-CoA. Hexanoyl-CoA + FAD <=> trans-Hex-2-enoyl-CoA + FADH2 (R04751, EC 1.3.3.6, 1.3.8.1, 1.3.8.5, 1.3.8.7, 1.3.8.8). Catalysed by acyl-CoA oxidase: acox1, acox3; butyryl-CoA dehydrogenase: acads (138208609); acyl-CoA dehydrogenase: acadm; long-chain-acyl-CoA dehydrogenase: acadl; short-chain 2-methylacyl-CoA dehydrogenase: acadsb (138204852).
22. trans-Hex-2-enoyl-CoA <=> (S)-Hydroxyhexanoyl-CoA. (S)-Hydroxyhexanoyl-CoA <=> trans-Hex-2-enoyl-CoA + H2O (R04749, EC 4.2.1.17). Catalysed by enoyl-CoA hydratase: echs1; enoyl-CoA hydratase / 3-hydroxyacyl-CoA dehydrogenase / 3,2-trans-enoyl-CoA isomerase: ehhadh; enoyl-CoA hydratase / long-chain 3-hydroxyacyl-CoA dehydrogenase: hadhab.
23. (S)-Hydroxyhexanoyl-CoA <=> 3-Oxohexanoyl-CoA. (S)-Hydroxyhexanoyl-CoA + NAD+ <=> 3-Oxohexanoyl-CoA + NADH + H+ (R04748, EC 1.1.1.211, 1.1.1.35). Catalysed by 3-hydroxyacyl-CoA dehydrogenase: hadh; enoyl-CoA hydratase / 3-hydroxyacyl-CoA dehydrogenase / 3,2-trans-enoyl-CoA isomerase: ehhadh; enoyl-CoA hydratase / long-chain 3-hydroxyacyl-CoA dehydrogenase: hadhab.
24. 3-Oxohexanoyl-CoA <=> Butanoyl-CoA + Acetyl-CoA. Acetyl-CoA + Butanoyl-CoA <=> CoA + 3-Oxohexanoyl-CoA (R01177, EC 2.3.1.16, 2.3.1.9). Catalysed by acetyl-CoA C-acetyltransferase: acat1 (138196742), acat2 (138203355); acetyl-CoA acyltransferase 2: acaa2; acetyl-CoA acyltransferase: hadhb; acetyl-CoA acyltransferase 1: acaa1.
25. Butanoyl-CoA => Crotonoyl-CoA. Butanoyl-CoA + FAD <=> FADH2 + Crotonoyl-CoA (R01175, EC 1.3.3.6, 1.3.8.1, 1.3.8.7). Catalysed by acyl-CoA oxidase: acox1, acox3; butyryl-CoA dehydrogenase: acads; acyl-CoA dehydrogenase: acadm; short-chain 2-methylacyl-CoA dehydrogenase: acadsb.
26. Crotonoyl-CoA <=> (S)-3-Hydroxybutanoyl-CoA. (S)-3-Hydroxybutanoyl-CoA <=> Crotonoyl-CoA + H2O (R03026, EC 4.2.1.17). Catalysed by enoyl-CoA hydratase: echs1; enoyl-CoA hydratase / 3-hydroxyacyl-CoA dehydrogenase / 3,2-trans-enoyl-CoA isomerase: ehhadh; enoyl-CoA hydratase / long-chain 3-hydroxyacyl-CoA dehydrogenase: hadhab.
27. (S)-3-Hydroxybutanoyl-CoA <=> Acetoacetyl-CoA. (S)-3-Hydroxybutanoyl-CoA + NAD+ <=> Acetoacetyl-CoA + NADH + H+ (R01975, EC 1.1.1.35). Catalysed by 3-hydroxyacyl-CoA dehydrogenase: hadh; enoyl-CoA hydratase / 3-hydroxyacyl-CoA dehydrogenase / 3,2-trans-enoyl-CoA isomerase: ehhadh.
28. Acetoacetyl-CoA <=> Acetyl-CoA. 2 Acetyl-CoA <=> CoA + Acetoacetyl-CoA (R00238, EC 2.3.1.16, 2.3.1.9). Catalysed by acetyl-CoA C-acetyltransferase: acat1, acat2; acetyl-CoA acyltransferase 2: acaa2; acetyl-CoA acyltransferase: hadhb; acetyl-CoA acyltransferase 1: acaa1.

Further reactions
* Hexadecanoic acid <=> Palmitoyl-CoA. ATP + Hexadecanoic acid + CoA <=> AMP + Palmitoyl-CoA + Diphosphate (R01280, EC 6.2.1.3). Catalysed by long-chain-fatty-acid---CoA ligase: acsl6 (138196172), acsl3a (138197015), acsl3b (138202891), acsl5 (138204510), acsl1a (138208910), acsl4a (138211160), 138211510, acsl2 (138215768); long-chain-fatty-acid---CoA ligase: acsbg2 (138200493), acsbg1 (138206741), 138215853.
* L-Palmitoylcarnitine => Palmitoyl-CoA. Palmitoyl-CoA + L-Carnitine <=> CoA + L-Palmitoylcarnitine (R01923, EC 2.3.1.21). Catalysed by carnitine O-palmitoyltransferase 1, liver isoform: 138202032, cpt1ab (138205788), cpt1b (138206019), cpt1a2b (138215236); carnitine O-palmitoyltransferase 2: cpt2 (138199060).
* Glutaryl-CoA => Crotonoyl-CoA. Glutaryl-CoA + FAD <=> FADH2 + Crotonoyl-CoA + CO2 (R02487, EC 1.3.8.6). Catalysed by glutaryl-CoA dehydrogenase: 138198140, 138208221.
* cis,cis-3,6-Dodecadienoyl-CoA <=> trans,cis-Lauro-2,6-dienoyl-CoA (R04756, EC 5.3.3.8). Catalysed by enoyl-CoA hydratase / 3-hydroxyacyl-CoA dehydrogenase / 3,2-trans-enoyl-CoA isomerase: ehhadh; Delta3-Delta2-enoyl-CoA isomerase: eci1 (138198418); Delta3-Delta2-enoyl-CoA isomerase: eci2 (138215447).
* Primary alcohol <=> Aldehyde. Primary alcohol + NAD+ <=> Aldehyde + NADH + H+ (R00623, EC 1.1.1.1). Catalysed by S-(hydroxymethyl)glutathione dehydrogenase / alcohol dehydrogenase: 138211323, 138211489, 138212574, 138212575, 138212577, 138212588.
* Aldehyde <=> Fatty acid. Aldehyde + NAD+ + H2O <=> Fatty acid + NADH + H+ (R00631, EC 1.2.1.3). Catalysed by aldehyde dehydrogenase (NAD+): aldh3a2b (138196263), aldh16a1 (138198419), 138208541, 138208543, 138211883; aldehyde dehydrogenase family 9 member A1: aldh9a1a.1 (138199063), aldh9a1b (138207389); aldehyde dehydrogenase family 7 member A1: aldh7a1 (138198564).
* Fatty acid => omega-Hydroxy fatty acid. Fatty acid + Oxygen + [Reduced NADPH---hemoprotein reductase] <=> omega-Hydroxy fatty acid + [Oxidized NADPH---hemoprotein reductase] + H2O (R01348, EC 1.14.14.80). Catalysed by long-chain fatty acid omega-monooxygenase: cyp2u1 (138209558).

This pathway is Fatty acid degradation - Embiotoca jacksoni (black perch).
KEGG pathway eja00071
Class: Metabolism > Lipid metabolism

Modules complete in this genome
* beta-Oxidation, acyl-CoA synthesis (M00086)
* beta-Oxidation (M00087)
